L-serine biosynthesis in Neisseria shayeganii 871

Class: Amino-acid biosynthesis. Proteins placed by automatic annotation (unreviewed entries).

Sub-pathway: L-serine from 3-phospho-D-glycerate
Step 2 of 3: phosphoserine transaminase (EC 2.6.1.52). Genes: serC (HMPREF9371_0505, G4CFW6)
  O-phospho-L-serine + 2-oxoglutarate = 3-phosphooxypyruvate + L-glutamate [RHEA:14329]
  4-(phosphooxy)-L-threonine + 2-oxoglutarate = (R)-3-hydroxy-2-oxo-4-phosphooxybutanoate + L-glutamate [RHEA:16573]
Step 3 of 3: phosphoserine phosphatase (EC 3.1.3.3). Genes: serB2 (HMPREF9371_1952, G4CK12)
  O-phospho-D-serine + H2O = D-serine + phosphate [RHEA:24873]
  O-phospho-L-serine + H2O = L-serine + phosphate [RHEA:21208]
